Minicystis-rosea (paromita98/RECONSTRUCTION-OF-GENOME-SCALE-METABOLIC-MODEL): hydroxycinnamate sugar acid ester biosynthesis
Organism: Minicystis rosea
6 reactions and 5 genes.

- ATP + CoA + 4-Coumarate => H+ + AMP + PPi + 4-Coumaroyl-CoA in the cytosol. 4-Coumarate:CoA ligase (AMP-forming) (EC 6.2.1.12), encoded by NZ_CP016211_1_5548395_5550164.
- ATP + CoA + Caffeate => H+ + AMP + PPi + Caffeoyl-CoA in the cytosol. Caffeate:CoA ligase (AMP-forming) (EC 6.2.1.12), encoded by NZ_CP016211_1_5548395_5550164.
- ATP + CoA + Ferulate => H+ + AMP + PPi + Feruloyl-CoA in the cytosol. Ferulate:CoA ligase (AMP-forming) (EC 6.2.1.12), encoded by NZ_CP016211_1_13304001_13305551 or NZ_CP016211_1_4373717_4372296 or NZ_CP016211_1_5282136_5280625 or NZ_CP016211_1_5548395_5550164 or NZ_CP016211_1_8035431_8036960.
- ATP + CoA + Sinapate => H+ + AMP + PPi + Sinapoyl-CoA in the cytosol. Sinapate:CoA ligase (AMP-forming) (EC 6.2.1.12), encoded by NZ_CP016211_1_5548395_5550164.
- ATP + CoA + (E)-Cinnamate => H+ + AMP + PPi + Cinnamoyl-CoA in the cytosol. trans-Cinnamate:CoA ligase (AMP-forming) (EC 6.2.1.12), encoded by NZ_CP016211_1_5548395_5550164.
- ATP + CoA + 5-Hydroxyferulate => AMP + PPi + 5-Hydroxyferuloyl-CoA in the cytosol. 4-coumarate:CoA ligase (AMP-forming) (EC 6.2.1.12), encoded by NZ_CP016211_1_5548395_5550164.

Genes: NZ_CP016211_1_5548395_5550164, NZ_CP016211_1_13304001_13305551, NZ_CP016211_1_4373717_4372296, NZ_CP016211_1_5282136_5280625, NZ_CP016211_1_8035431_8036960